MapMan bin: Protein biosynthesis > organelle machinery > plastidial ribosome > small ribosomal subunit proteome > component psRPS13 or mtRPS13
Species: Dioscorea dumetorum
Database: MapMan bin assignment (PLAZA 5.0)
Identifier: 17.7.2.2.13
Parent bin: Protein biosynthesis > organelle machinery > plastidial ribosome > small ribosomal subunit proteome

Genes assigned to this bin (1):
- DDU272G0283
